UMP biosynthesis via de novo pathway in Trichococcus palustris

Class: Pyrimidine metabolism. Proteins placed by automatic annotation (unreviewed entries).

Sub-pathway: (S)-dihydroorotate from bicarbonate
Step 1 of 3: carbamoyl-phosphate synthase (glutamine-hydrolyzing) (EC 6.3.5.5); glutaminase (EC 3.5.1.2). Genes: carA (Tpal_226, A0A143Y9S6)
  hydrogencarbonate + L-glutamine + 2 ATP + H2O = carbamoyl phosphate + L-glutamate + 2 ADP + phosphate + 2 H(+) [RHEA:18633]
  L-glutamine + H2O = L-glutamate + NH4(+) [RHEA:15889]
Step 1 of 3: carbamoyl-phosphate synthase (glutamine-hydrolyzing) (EC 6.3.5.5); carbamoyl-phosphate synthase (ammonia) (EC 6.3.4.16). Genes: carB (Tpal_227, A0A143Y4T7), carB (Tpal_2534, A0A143Z0T8)
  hydrogencarbonate + L-glutamine + 2 ATP + H2O = carbamoyl phosphate + L-glutamate + 2 ADP + phosphate + 2 H(+) [RHEA:18633]
  hydrogencarbonate + NH4(+) + 2 ATP = carbamoyl phosphate + 2 ADP + phosphate + 2 H(+) [RHEA:18029]
Step 2 of 3: aspartate carbamoyltransferase (EC 2.1.3.2). Genes: pyrB (Tpal_700, A0A143YAF6)
  carbamoyl phosphate + L-aspartate = N-carbamoyl-L-aspartate + phosphate + H(+) [RHEA:20013]
Step 3 of 3: dihydroorotase (EC 3.5.2.3). Genes: pyrC (Tpal_701, A0A143YAF7)
  (S)-dihydroorotate + H2O = N-carbamoyl-L-aspartate + H(+) [RHEA:24296]

Sub-pathway: orotate from (S)-dihydroorotate (NAD(+) route)
Step 1 of 1: dihydroorotate dehydrogenase (NAD(+)) (EC 1.3.1.14). Genes: pyrD (Tpal_687, A0A143YBJ7)
  (S)-dihydroorotate + NAD(+) = orotate + NADH + H(+) [RHEA:13513]
  (S)-dihydroorotate + A = orotate + AH2 [RHEA:18073]

Sub-pathway: UMP from orotate
Step 1 of 2: orotate phosphoribosyltransferase (EC 2.4.2.10). Genes: pyrE (Tpal_689, A0A143YDA2)
  orotidine 5'-phosphate + diphosphate = orotate + 5-phospho-alpha-D-ribose 1-diphosphate [RHEA:10380]
Step 2 of 2: orotidine-5'-phosphate decarboxylase (EC 4.1.1.23). Genes: pyrF (Tpal_688, A0A143YAC3)
  orotidine 5'-phosphate + H(+) = UMP + CO2 [RHEA:11596]

Not placed at a step:
Other members. Genes: pyrK (Tpal_686, A0A143YD94)
